# Hormone signaling - Haemaphysalis longicornis (longhorned tick)
KEGG pathway hlg04081
Organism: Haemaphysalis longicornis (longhorned tick) (Eukaryotes > Animals > other Arthropods > Chelicerates)
Derived from the reference map by orthology, which does not show that the pathway is active here.
Only part of this genome's gene assignments is listed here.
Class: Environmental Information Processing > Signaling molecules and interaction

## Interactions and regulation (reference wiring, genes placed by orthology)
  Key: -> activation, -| inhibition, => induced expression, =| repressed expression, --- binding, -+- dissociation, ..> indirect effect, -/- lost interaction, ... state change.
  Galphaq -> Plc21c/Norpa
  Src64b -> 144144661 [PIK3CA_B_D]

## Genes
  144144661: phosphatidylinositol-4,5-bisphosphate 3-kinase catalytic subunit alpha/beta/delta [K00922; EC 2.7.1.153]
  144159053: Ras homolog gene family, member A [K04513]
  Galphai (144152187): guanine nucleotide-binding protein G(i) subunit alpha [K04630]
  Galphas (144155417): guanine nucleotide-binding protein G(s) subunit alpha [K04632]
  Galphaq (144179013): guanine nucleotide-binding protein G(q) subunit alpha [K04634]
  144173822: mothers against decapentaplegic homolog 1 [K04676]
  Src64b (144158793): tyrosine-protein kinase Src [K05704; EC 2.7.10.2]
  Plc21c (144164194): phosphatidylinositol phospholipase C, beta [K05858; EC 3.1.4.11]
  Norpa (144164297): phosphatidylinositol phospholipase C, beta [K05858; EC 3.1.4.11]
  144159256: adiponectin receptor [K07297]
  Stat92e (144179172): signal transducer and activator of transcription 5B [K11224]
